Prodigiosin biosynthesis - Serratia sarumanii
KEGG pathway ssar00333
Organism: Serratia sarumanii (Prokaryotes > Bacteria > Enterobacteria > Serratia)
Derived from the reference map by orthology, which does not show that the pathway is active here.
Only part of this genome's gene assignments is listed here.
Class: Metabolism > Biosynthesis of other secondary metabolites

Prodiginines are red-pigmented natural antibiotics that are produced as secondary metabolites and have received renewed attention because of potential clinical interests. In Serratia sp. or actinomycetes such as Streptomyces coelicolor, the tripyrrole molecules of prodigiosin and undecylprodigiosin are formed by the condensation of 4-methoxy-2,2'-bipyrrole-5-carbaldehyde and either 2-methyl-3-n-amyl-pyrrole or 2-undecylpyrrole. The Serratia pig gene cluster and the Streptomyces red gene cluster responsible for these biosynthesis pathways have been identified.

## Reactions
  Malonyl-CoA => Dodecanoyl-[acyl-carrier protein]. Malonyl-CoA + Acetyl-CoA <=> Dodecanoyl-[acyl-carrier protein] (R11671). Catalysed by 3-oxoacyl-[acyl-carrier protein] reductase: SSARUM_000545, fabG (SSARUM_001834), SSARUM_002258, SSARUM_002939, SSARUM_003707, SSARUM_004303; [acyl-carrier-protein] S-malonyltransferase: fabD (SSARUM_001833).
